Organism: Paenibacillus validus. Proteins placed by automatic annotation (unreviewed entries).

Sub-pathway: XMP from xanthine
Step 1 of 1: xanthine phosphoribosyltransferase (EC 2.4.2.22). Genes: xpt (GNP93_14180, A0A7X3CU63), xpt (GNP93_22200, A0A7X3CVN0)
  XMP + diphosphate = xanthine + 5-phospho-alpha-D-ribose 1-diphosphate [RHEA:10800]

Pathway: XMP biosynthesis via salvage pathway (purine metabolism) in Paenibacillus validus.
